L-valine biosynthesis in Streptomyces aurantiacus

Class: Amino-acid biosynthesis. Proteins placed by automatic annotation (unreviewed entries).

Sub-pathway: L-valine from pyruvate
Step 1 of 4: acetolactate synthase (EC 2.2.1.6). Genes: GCM10017557_23660 (A0A7G1P131), ilvH (GCM10017557_23650, A0A7G1P158)
  2 pyruvate + H(+) = (2S)-2-acetolactate + CO2 [RHEA:25249]
Step 2 of 4: ketol-acid reductoisomerase (NADP(+)) (EC 1.1.1.86); ketol-acid reductoisomerase [NAD(P)(+)] (EC 1.1.1.383). Genes: ilvC1 (GCM10017557_23640, A0A7G1P349)
  (2R)-2,3-dihydroxy-3-methylbutanoate + NADP(+) = (2S)-2-acetolactate + NADPH + H(+) [RHEA:22068]
  (2R,3R)-2,3-dihydroxy-3-methylpentanoate + NADP(+) = (S)-2-ethyl-2-hydroxy-3-oxobutanoate + NADPH + H(+) [RHEA:13493]
Step 3 of 4: dihydroxy-acid dehydratase (EC 4.2.1.9). Genes: ilvD (GCM10017557_47010, A0A7G1P4B4)
  (2R)-2,3-dihydroxy-3-methylbutanoate = 3-methyl-2-oxobutanoate + H2O [RHEA:24809]
  (2R,3R)-2,3-dihydroxy-3-methylpentanoate = (S)-3-methyl-2-oxopentanoate + H2O [RHEA:27694]
Step 4 of 4: branched-chain-amino-acid transaminase (EC 2.6.1.42). Genes: ilvE (GCM10017557_23480, A0A7G1NX33)
  L-leucine + 2-oxoglutarate = 4-methyl-2-oxopentanoate + L-glutamate [RHEA:18321]
  L-valine + 2-oxoglutarate = 3-methyl-2-oxobutanoate + L-glutamate [RHEA:24813]
  L-isoleucine + 2-oxoglutarate = (S)-3-methyl-2-oxopentanoate + L-glutamate [RHEA:24801]
